Subunit: DNAJA1
Organism: Homo sapiens

Predicted complexes listed under this subunit:
1. DNAJA1, TUBA1C, TUBB6 [hu.MAP2]
2. DNAJA2, DNAJA1, ENDOG [hu.MAP2]
3. DNAJA1, TUBA1B, EXT1, TUBA1A [hu.MAP3]
4. DNAJA1, TUBB4B, TUBA1C, TUBB6 [hu.MAP2]
5. DNAJA2, DNAJA1, ENDOG, OSBPL9 [hu.MAP2]
6. UQCRQ, DNAJA1, ENDOG, RADX, OSBPL9, OSBPL11 [hu.MAP]
7. PLD2, DNAJA2, DNAJA1, AHR, RADX, TANGO6, SQOR [hu.MAP3]
8. DNAJA2, DNAJA1, TUBA1B, ENDOG, TCP11L2, TUBA1C [hu.MAP2]
9. DNAJA1, LAGE3, TP53RK, OSGEP, TPRKB [Compleat, NetworkBlast]
10. PLD2, DNAJA2, DNAJA1, AHR, ENDOG, RADX, TANGO6, SQOR [hu.MAP3]
11. TUBAL3, TXNDC9, DNAJA1, TUBA1B, EXT1, TUBA1A, TCP11L2, TUBA1C [hu.MAP3]
12. DNAJA2, DNAJA1, TUBA1B, SLC7A5, ENDOG, TUBA3E, NCSTN, ATP5MK, TUBA1C [hu.MAP2]
13. EML2, TUBB4A, TUBB, FAS, CAD, DNAJA1, ARL2, TUBB2A, CAPS, TUBB8, TTC5, TBCD, TUBB6, TUBA4B, TCP11L1 [hu.MAP3]
14. DNAJA2, TUBB4A, DNAJA1, TUBB4B, SLC7A5, TUBB3, ENDOG, ATAD3B, EML6, NCSTN, ATP5MK, TUBA1C, TUBB6, ATAD3A [hu.MAP2]
15. EML2, TUBB4A, TUBB, FAS, CAD, DNAJA1, ARL2, TUBA1B, CDC42EP1, TUBB3, TUBB2A, CAPS, TUBB8, EML6, TUBA1A, TTC5, TUBA1C, ZNG1A, TBCD, TUBB6, TUBB2B, TUBA4B, TCP11L1 [hu.MAP3]